One subsystem of Hypericibacter-adhaerens (paromita98/RECONSTRUCTION-OF-GENOME-SCALE-METABOLIC-MODEL), a genome-scale metabolic model of Hypericibacter adhaerens: 21 reactions and 9 genes.

1. pyruvate:thiamin diphosphate acetaldehydetransferase (decarboxylating), EC 2.2.1.6, 4.1.3.18
   H+ + Pyruvate + TPP -> CO2 + 2-Hydroxyethyl-ThPP  (cytosol)
   Genes: (NZ_CP042582_1_1011603_1009966 or NZ_CP042582_1_1336927_1335323 or NZ_CP042582_1_1374191_1375942 or NZ_CP042582_1_2147610_2146015 or NZ_CP042582_1_2844001_2845590) and NZ_CP042582_1_2492774_2493724
   KEGG R00014; MetaNetX MNXR102428

2. rxn00544, EC 4.1.1.1
   TPP + Acetaldehyde <-> 2-Hydroxyethyl-ThPP  (cytosol)
   KEGG R00755; MetaNetX MNXR102421

3. pyruvate carboxy-lyase (acetaldehyde-forming), EC 4.1.1.1
   H+ + Pyruvate -> CO2 + Acetaldehyde  (cytosol)
   KEGG R00224; MetaNetX MNXR103379

4. Ethanol:NAD+ oxidoreductase, EC 1.1.1.1
   NAD + Ethanol <-> H+ + NADH + Acetaldehyde  (cytosol)
   Genes: NZ_CP042582_1_1403109_1404215
   KEGG R00754; MetaNetX MNXR95725

5. Glycerol:NAD+ oxidoreductase, EC 1.1.1.21, 1.1.1.139
   NAD + Glycerol <-> H+ + NADH + D-Glyceraldehyde  (cytosol)
   Genes: NZ_CP042582_1_1403109_1404215 or NZ_CP042582_1_4538686_4539510 or NZ_CP042582_1_4682220_4681402
   KEGG R01036; MetaNetX MNXR95709

6. Retinol:NAD+ oxidoreductase, EC 1.1.1.1
   NAD + Retinol <-> H+ + NADH + Retinal  (cytosol)
   Genes: NZ_CP042582_1_1403109_1404215
   KEGG R02124; MetaNetX MNXR103439

7. Propane-1,3-diol:NAD+ 1-oxidoreductase, EC 1.1.1.1
   H+ + NADH + Propanal <-> NAD + Optal  (cytosol)
   Genes: NZ_CP042582_1_1403109_1404215
   KEGG R02377; MetaNetX MNXR95727

8. Phenylethylalcohol:NAD+ oxidoreductase, EC 1.1.1.1
   NAD + 2-phenylethanol <-> H+ + NADH + alpha-Tolualdehyde  (cytosol)
   Genes: NZ_CP042582_1_1403109_1404215
   KEGG R02611; MetaNetX MNXR95722

9. 4-Hydroxyphenylethanol:NAD+ oxidoreductase, EC 1.1.1.1
   NAD + Tyrosol <-> H+ + NADH + 4-Hydroxyphenylacetaldehyde  (cytosol)
   Genes: NZ_CP042582_1_1403109_1404215
   KEGG R04304; MetaNetX MNXR108795

10. rxn03282, EC 1.1.1.1
   NAD + 5beta-Cholestane-3alpha,7alpha,26-triol <-> H+ + NADH + 3alpha,7alpha-Dihydroxy-5beta-cholestan-26-al  (cytosol)
   Genes: NZ_CP042582_1_1403109_1404215
   KEGG R04805; MetaNetX MNXR109129

11. 3,4-Dihydroxyphenylethyleneglycol:NAD+ oxidoreductase, EC 1.1.1.1
   NAD + 3,4-Dihydroxyphenylethyleneglycol <-> H+ + NADH + 3,4-Dihydroxymandelaldehyde  (cytosol)
   Genes: NZ_CP042582_1_1403109_1404215
   KEGG R04880; MetaNetX MNXR94833

12. 3-Methylbutanol:NAD(P) oxidoreductase, EC 1.1.1.1
   NAD + Isoamyl alcohol <-> H+ + NADH + 3-Methylbutanal  (cytosol)
   Genes: NZ_CP042582_1_1403109_1404215
   MetaNetX MNXR95720

13. 1-hydroxymethylnaphthalene:NAD+ oxidoreductase, EC 1.1.1.1
   NAD + 1-Naphthalenemethanol <-> H+ + NADH + 1-Naphthaldehyde  (cytosol)
   Genes: NZ_CP042582_1_1403109_1404215
   KEGG R06917; MetaNetX MNXR110642

14. (2-naphthyl)methanol:NAD+ oxidoreductase, EC 1.1.1.1
   NAD + (2-Naphthyl)methanol <-> H+ + NADH + 2-Naphthaldehyde  (cytosol)
   Genes: NZ_CP042582_1_1403109_1404215
   KEGG R06927; MetaNetX MNXR110652

15. Trichloroethanol:NAD+ oxidoreductase, EC 1.1.1.1
   H+ + NADH + Chloral hydrate -> H2O + NAD + Trichloroethanol  (cytosol)
   Genes: NZ_CP042582_1_1403109_1404215
   KEGG R07105; MetaNetX MNXR110813

16. alcophosphamide:NAD+ oxidoreductase, EC 1.1.1.1
   H+ + NADH + Aldophosphamide <-> NAD + Alcophosphamide  (cytosol)
   Genes: NZ_CP042582_1_1403109_1404215
   KEGG R08281; MetaNetX MNXR111836

17. 2-phenyl-1,3-propanediol monocarbamate:NAD+ oxidoreductase, EC 1.1.1.1
   NAD + 2-Phenyl-1,3-propanediol monocarbamate <-> H+ + NADH + 3-Carbamoyl-2-phenylpropionaldehyde  (cytosol)
   Genes: NZ_CP042582_1_1403109_1404215
   KEGG R08306; MetaNetX MNXR111858

18. 4-hydroxy-5-phenyltetrahydro-1,3-oxazin-2-one:NAD+ oxidoreductase, EC 1.1.1.1
   NAD + 4-Hydroxy-5-phenyltetrahydro-1,3-oxazin-2-one <-> H+ + NADH + 5-Phenyl-1,3-oxazinane-2,4-dione  (cytosol)
   Genes: NZ_CP042582_1_1403109_1404215
   KEGG R08310; MetaNetX MNXR111862

19. 4-Methyl-2-oxopentanoate decarboxylase, EC 4.1.1.1
   H+ + 4MOP -> CO2 + 3-Methylbutanal  (cytosol)
   MetaNetX MNXR95033

20. trans-3-Chloro-2-propene-1-ol:NAD+ oxidoreductase, EC 1.1.1.1
   NAD + trans-3-Chloro-2-propene-1-ol <-> H+ + NADH + 3-Chloroallyl aldehyde  (cytosol)
   Genes: NZ_CP042582_1_1403109_1404215
   KEGG R05233; MetaNetX MNXR109409

21. cis-3-Chloro-2-propene-1-ol:NAD+ oxidoreductase, EC 1.1.1.1
   NAD + cis-3-Chloro-2-propene-1-ol <-> H+ + NADH + cis-3-Chloroallyl aldehyde  (cytosol)
   Genes: NZ_CP042582_1_1403109_1404215
   KEGG R05234; MetaNetX MNXR109410

Subsystem: pyruvate fermentation to ethanol II